Gut microbiome atlas model msp_0724: Fructose and mannose metabolism
Organism: unclassified Sutterellaceae (metagenomic species pangenome msp_0724)
8 reactions.
The model file names no subsystems; reactions are grouped by the subsystem or pathway that their identifiers have in BiGG, VMH, KEGG or MetaCyc, so a group may be only a fragment of its pathway.

1. D-Glucitol:NAD+ 2-oxidoreductase (rxn00634), EC 1.1.1.14, 1.1.1.15
   NAD + Sorbitol <-> NADH + H+ + D-Fructose  (cytosol)

2. L-Fuculose-1-phosphate lactaldehyde-lyase (rxn01620), EC 4.1.2.17
   L-Fuculose1-phosphate <-> Glycerone-phosphate + L-Lactaldehyde  (cytosol)

3. D-Fructose 1-phosphate D-glyceraldehyde-3-phosphate-lyase (rxn01870), EC 4.1.2.13
   D-fructose-1-phosphate -> Glycerone-phosphate + D-Glyceraldehyde  (cytosol)

4. GDP-L-fucose:NADP+ 4-oxidoreductase (3,5-epimerizing) (rxn03962), EC 1.1.1.271
   NADPH + H+ + GDP-4-dehydro-D-rhamnose -> NADP + GDP-L-fucose  (cytosol)

5. Protein-N(pai)-phosphohistidine:sugar N(pai)-phosphotransferase (rxn06201), EC 2.7.1.69
   H+ + D-Mannose + Protein N-pros-phosphohistidine -> D-mannose-6-phosphate + Protein histidine  (cytosol)

6. D-Mannose 6-phosphate 1,6-phosphomutase (rxn01329), EC 5.4.2.8
   D-mannose-6-phosphate <-> D-Mannose1-phosphate  (cytosol)

7. GTP:alpha-D-mannose-1-phosphate guanylyltransferase (rxn00641), EC 2.7.7.13
   GTP + D-Mannose1-phosphate <-> PPi + GDP-mannose  (cytosol)

8. L-fucose:NAD+ 1-oxidoreductase (rxn14044), EC 1.1.1.122
   NAD + L-Fucose <-> NADH + H+ + L-Fucono-1,5-lactone  (cytosol)